Phosphatidylglycerol biosynthesis in Lachnoanaerobaculum saburreum F0468

Class: Phospholipid metabolism. Proteins placed by automatic annotation (unreviewed entries).

Sub-pathway: phosphatidylglycerol from CDP-diacylglycerol
Step 1 of 2: CDP-diacylglycerol--glycerol-3-phosphate 1-phosphatidyltransferase (EC 2.7.8.5). Genes: pgsA (HMPREF9970_1913, I0R507)
  a CDP-1,2-diacyl-sn-glycerol + sn-glycerol 3-phosphate = a 1,2-diacyl-sn-glycero-3-phospho-(1'-sn-glycero-3'-phosphate) + CMP + H(+) [RHEA:12593]
